# Amino acid metabolism > biosynthesis > glutamate family > glutamate-derived amino acids

Organism: Cardamine hirsuta
Source: MapMan bin assignment (PLAZA 5.0)

Amino acid metabolism > biosynthesis > glutamate family > glutamate-derived amino acids > ornithine (7):
CARHR114220, CARHR132110, CARHR224550, CARHR073920, CARHR167790, CARHR110380, CARHR246040

Amino acid metabolism > biosynthesis > glutamate family > glutamate-derived amino acids > arginine (5):
CARHR029540, CARHR038270, CARHR068670, CARHR202370, CARHR232250

Amino acid metabolism > biosynthesis > glutamate family > glutamate-derived amino acids > gamma-aminobutyrate (GABA) (4):
CARHR093100 CARHR144620 CARHR195890 CARHR057910

Amino acid metabolism > biosynthesis > glutamate family > glutamate-derived amino acids > proline (5):
- CARHR175610
- CARHR134680
- CARHR198510
- CARHR110300
- CARHR165670

Identifier: 4.1.1.1
Parent bin: Amino acid metabolism > biosynthesis > glutamate family
Child terms with annotated genes: Amino acid metabolism > biosynthesis > glutamate family > glutamate-derived amino acids > ornithine (7); Amino acid metabolism > biosynthesis > glutamate family > glutamate-derived amino acids > arginine (5); Amino acid metabolism > biosynthesis > glutamate family > glutamate-derived amino acids > gamma-aminobutyrate (GABA) (4); Amino acid metabolism > biosynthesis > glutamate family > glutamate-derived amino acids > proline (5)
